DUMP biosynthesis in Daphoenositta chrysoptera

Class: Pyrimidine metabolism. Proteins placed by automatic annotation (unreviewed entries).

Sub-pathway: dUMP from dCTP (dUTP route)
Step 2 of 2: dUTP diphosphatase (EC 3.6.1.23). Genes: Dut (DAPCHR_R13330, A0A7K6F8T3)
  dUTP + H2O = dUMP + diphosphate + H(+) [RHEA:10248]
